1-deoxy-D-xylulose 5-phosphate biosynthesis in Franconibacter pulveris

Class: Metabolic intermediate biosynthesis. Proteins placed by automatic annotation (unreviewed entries).

Sub-pathway: 1-deoxy-D-xylulose 5-phosphate from D-glyceraldehyde 3-phosphate and pyruvate
Step 1 of 1: 1-deoxy-D-xylulose-5-phosphate synthase (EC 2.2.1.7). Genes: dxs (ACH50_02445, A0A0J8VTF2)
  D-glyceraldehyde 3-phosphate + pyruvate + H(+) = 1-deoxy-D-xylulose 5-phosphate + CO2 [RHEA:12605]
